Pathway: Propanoate metabolism - Rhizobium lentis
KEGG pathway rln00640
Organism: Rhizobium lentis (Prokaryotes > Bacteria > Alphaproteobacteria > Rhizobium)
Derived from the reference map by orthology, which does not show that the pathway is active here.
Class: Metabolism > Carbohydrate metabolism

## Propanoyl-CoA metabolism, propanoyl-CoA => succinyl-CoA (module M00741, complete in this genome)
(1) Propanoyl-CoA => (S)-Methylmalonyl-CoA. ATP + Propanoyl-CoA + HCO3- <=> ADP + Orthophosphate + (S)-Methylmalonyl-CoA (R01859, EC 6.4.1.3). Catalysed by propionyl-CoA carboxylase alpha subunit: J0663_20610; propionyl-CoA carboxylase beta subunit: J0663_20635.
(2) (S)-Methylmalonyl-CoA <=> (R)-Methylmalonyl-CoA. (R)-Methylmalonyl-CoA <=> (S)-Methylmalonyl-CoA (R02765, EC 5.1.99.1). Catalysed by methylmalonyl-CoA/ethylmalonyl-CoA epimerase: mce (J0663_17025).
(3) (R)-Methylmalonyl-CoA <=> Succinyl-CoA (R00833, EC 5.4.99.2). Catalysed by methylmalonyl-CoA mutase: scpA (J0663_22740).

## Dimethylsulfoniopropionate (DMSP) degradation, cleavage pathway, DMSP => acetyl-CoA (module M00991, partly present)
(1) S,S-Dimethyl-beta-propiothetin => Dimethyl sulfide + 3-Hydroxypropanoate. S,S-Dimethyl-beta-propiothetin + H2O <=> Dimethyl sulfide + 3-Hydroxypropanoate (R13452). Catalysed by DMSP lyase: J0663_14045.
(2) 3-Hydroxypropanoate => 3-Oxopropanoate. Reaction R13457. No gene is listed for this step.
(3) 3-Oxopropanoate => Acetyl-CoA. 3-Oxopropanoate + CoA + NAD+ <=> Acetyl-CoA + CO2 + NADH + H+ (R00705, EC 1.2.1.18, 1.2.1.27). Catalysed by malonate-semialdehyde dehydrogenase (acetylating) / methylmalonate-semialdehyde dehydrogenase: J0663_12445. Alternatively: 3-Oxopropanoate + CoA + NADP+ <=> Acetyl-CoA + CO2 + NADPH + H+ (R00706, EC 1.2.1.18). Catalysed by malonate-semialdehyde dehydrogenase (acetylating) / methylmalonate-semialdehyde dehydrogenase: J0663_12445.

## Further reactions
- Propanoyl-CoA <=> Propenoyl-CoA. Electron-transferring flavoprotein + Propanoyl-CoA <=> Reduced electron-transferring flavoprotein + Propenoyl-CoA (R04432, EC 1.3.8.1). Catalysed by butyryl-CoA dehydrogenase: J0663_28600.
- Propenoyl-CoA <=> 3-Hydroxypropionyl-CoA. 3-Hydroxypropionyl-CoA <=> Propenoyl-CoA + H2O (R03045, EC 4.2.1.17). Catalysed by enoyl-CoA hydratase: J0663_10555; 3-hydroxyacyl-CoA dehydrogenase / enoyl-CoA hydratase / 3-hydroxybutyryl-CoA epimerase: J0663_11545.
- (Z)-But-2-ene-1,2,3-tricarboxylate <=> (2S,3R)-3-Hydroxybutane-1,2,3-tricarboxylate. (2S,3R)-3-Hydroxybutane-1,2,3-tricarboxylate <=> (Z)-But-2-ene-1,2,3-tricarboxylate + H2O (R04425, EC 4.2.1.99). Catalysed by aconitate hydratase A / 2-methylisocitrate dehydratase: acnA (J0663_07670).
- (2S,3R)-3-Hydroxybutane-1,2,3-tricarboxylate <=> Succinate. (2S,3R)-3-Hydroxybutane-1,2,3-tricarboxylate <=> Pyruvate + Succinate (R00409, EC 4.1.3.30). Catalysed by isocitrate/methylisocitrate lyase: aceA (J0663_12370).
- Propanoyl-CoA <=> Propionyladenylate. Propionyladenylate + CoA <=> AMP + Propanoyl-CoA (R00926, EC 6.2.1.1, 6.2.1.17). Catalysed by acetyl-CoA synthetase: J0663_06795, acs (J0663_08585), acs (J0663_30705); propionyl-CoA synthetase: J0663_08600.
- Propionyladenylate <=> Propanoate. ATP + Propanoate <=> Diphosphate + Propionyladenylate (R01354, EC 6.2.1.1, 6.2.1.17). Catalysed by acetyl-CoA synthetase: J0663_06795, acs; propionyl-CoA synthetase: J0663_08600.
- Propanoyl phosphate <=> Propanoyl-CoA. Propanoyl-CoA + Orthophosphate <=> Propanoyl phosphate + CoA (R00921, EC 2.3.1.8). Catalysed by phosphate acetyltransferase: J0663_17840.
- Thiamin diphosphate + 2-Oxobutanoate => 2-(alpha-Hydroxypropyl)thiamine diphosphate. 2-Oxobutanoate + Thiamin diphosphate <=> 2-(alpha-Hydroxypropyl)thiamine diphosphate + CO2 (R10996, EC 1.2.4.4). Catalysed by 2-oxoisovalerate dehydrogenase E1 component subunit alpha: J0663_28605; 2-oxoisovalerate dehydrogenase E1 component subunit beta: J0663_28610.
- 2-(alpha-Hydroxypropyl)thiamine diphosphate + Enzyme N6-(lipoyl)lysine <=> Enzyme N6-(S-propyldihydrolipoyl)lysine + Thiamin diphosphate (R10997, EC 1.2.4.4). Catalysed by 2-oxoisovalerate dehydrogenase E1 component subunit alpha: J0663_28605; 2-oxoisovalerate dehydrogenase E1 component subunit beta: J0663_28610.
- Enzyme N6-(S-propyldihydrolipoyl)lysine => Enzyme N6-(dihydrolipoyl)lysine + Propanoyl-CoA. Propanoyl-CoA + Enzyme N6-(dihydrolipoyl)lysine <=> CoA + Enzyme N6-(S-propyldihydrolipoyl)lysine (R10998, EC 2.3.1.168). Catalysed by 2-oxoisovalerate dehydrogenase E2 component (dihydrolipoyl transacylase): J0663_28615.
- Enzyme N6-(dihydrolipoyl)lysine => Enzyme N6-(lipoyl)lysine. Enzyme N6-(dihydrolipoyl)lysine + NAD+ <=> Enzyme N6-(lipoyl)lysine + NADH + H+ (R07618, EC 1.8.1.4). Catalysed by dihydrolipoyl dehydrogenase: J0663_07375, lpdA (J0663_19090), lpdA (J0663_28620).
- Propanoate <=> Propanoyl-CoA. Acetyl-CoA + Propanoate <=> Acetate + Propanoyl-CoA (R00928, EC 2.8.3.1). Catalysed by propionate CoA-transferase: J0663_17535, J0663_30695.
- Propanoate <=> Propanoyl phosphate. ATP + Propanoate <=> ADP + Propanoyl phosphate (R01353, EC 2.7.2.1). Catalysed by acetate kinase: J0663_05045, J0663_17845, J0663_24255.
- 3-Oxopropanoate <=> beta-Alanine. L-Alanine + 3-Oxopropanoate <=> Pyruvate + beta-Alanine (R00907, EC 2.6.1.18). Catalysed by beta-alanine--pyruvate transaminase: J0663_02960, J0663_23965.
- beta-Alanine <=> 3-Oxopropanoate. beta-Alanine + 2-Oxoglutarate <=> 3-Oxopropanoate + L-Glutamate (R00908, EC 2.6.1.19). Catalysed by 4-aminobutyrate aminotransferase: J0663_09135.
- Acetyl-CoA => Malonyl-CoA. ATP + Acetyl-CoA + HCO3- <=> ADP + Orthophosphate + Malonyl-CoA (R00742, EC 6.4.1.2). Catalysed by acetyl-CoA carboxylase, biotin carboxylase subunit: accC (J0663_18360), J0663_29490; acetyl-CoA carboxylase carboxyl transferase subunit beta: J0663_08775; acetyl-CoA carboxylase biotin carboxyl carrier protein: J0663_18365, J0663_29495.
- Malonyl-CoA => Acetyl-CoA. Malonyl-CoA <=> Acetyl-CoA + CO2 (R00233, EC 4.1.1.9). Catalysed by malonyl-CoA decarboxylase: J0663_13325.
- (S)-Methylmalonate semialdehyde => Propanoyl-CoA. (S)-Methylmalonate semialdehyde + CoA + NAD+ <=> Propanoyl-CoA + CO2 + NADH + H+ (R00935, EC 1.2.1.27). Catalysed by malonate-semialdehyde dehydrogenase (acetylating) / methylmalonate-semialdehyde dehydrogenase: J0663_12445.
- Succinate <=> Succinyl-CoA. ATP + Succinate + CoA <=> ADP + Orthophosphate + Succinyl-CoA (R00405, EC 6.2.1.5). Catalysed by succinyl-CoA synthetase alpha subunit: sucD (J0663_07415); succinyl-CoA synthetase beta subunit: sucC (J0663_07420).
- Glycerone phosphate => Methylglyoxal. Glycerone phosphate <=> Methylglyoxal + Orthophosphate (R01016, EC 4.2.3.3). Catalysed by methylglyoxal synthase: J0663_09550.
- (S)-Lactate <=> Lactoyl-CoA. Lactoyl-CoA + Propanoate <=> (S)-Lactate + Propanoyl-CoA (R01449, EC 2.8.3.1). Catalysed by propionate CoA-transferase: J0663_17535, J0663_30695.

## Compounds on the reference map, across all species
Acetyl-CoA; Succinate; Thiamin diphosphate; Malonyl-CoA; Succinyl-CoA; beta-Alanine; Propanoyl-CoA; 2-Oxobutanoate; Glycerone phosphate; Propanoate; (S)-Lactate; 3-Oxopropanoate; (S)-Lactaldehyde; Propanal; Acrylic acid; Methylglyoxal; Propane-1,2-diol; (S)-Methylmalonyl-CoA; Propynoate; Lactoyl-CoA; Propenoyl-CoA; 3-Hydroxypropanoate; (R)-Methylmalonyl-CoA; Methylmalonate; 2-Methylcitrate; beta-Alanyl-CoA; Propanoyl phosphate; (Z)-But-2-ene-1,2,3-tricarboxylate; (2S,3R)-3-Hydroxybutane-1,2,3-tricarboxylate; Hydroxyacetone; 3-Hydroxypropionyl-CoA; Propane-1-ol; Propionyladenylate; 2-Hydroxybutanoic acid; 3-Oxopropionyl-CoA; (S)-Methylmalonate semialdehyde; Enzyme N6-(lipoyl)lysine; Enzyme N6-(dihydrolipoyl)lysine; 2-(alpha-Hydroxypropyl)thiamine diphosphate; Enzyme N6-(S-propyldihydrolipoyl)lysine; 2-Methyl-trans-aconitate

## Modules complete in this genome
- Propanoyl-CoA metabolism, propanoyl-CoA => succinyl-CoA (M00741)

## Related pathways
- Glycolysis / Gluconeogenesis; Citrate cycle (TCA cycle); Glycine, serine and threonine metabolism; Cysteine and methionine metabolism; Valine, leucine and isoleucine degradation; beta-Alanine metabolism; Pyruvate metabolism; C5-Branched dibasic acid metabolism; Pantothenate and CoA biosynthesis
